One subsystem of EMBL GEMs Agromyces subbeticus DSM 16689, a genome-scale metabolic model of Agromyces subbeticus DSM 16689: 10 reactions and 1 gene.
The model file names no subsystems; reactions are grouped by the subsystem or pathway that their identifiers have in BiGG, VMH, KEGG or MetaCyc, so a group may be only a fragment of its pathway.

- Deoxyadenosine [extracellular space] ⇌ Deoxyadenosine [periplasm]. Deoxyadenosine transport via diffusion (extracellular to periplasm), no gene assigned.
- Dodecanoate (n-C12:0) [extracellular space] → Dodecanoate (n-C12:0) [periplasm]. Fatty acid (dodecanoate) transport via facilitated irreversible diffusion (extracellular to periplasm), no gene assigned.
- Fe-enterobactin [extracellular space] + H+ [periplasm] → H+ [cytosol] + Fe-enterobactin [periplasm]. Fe-enterobactin transport via ton system (extracellular), no gene assigned.
- Hexadecanoate (n-C16:0) [extracellular space] → Hexadecanoate (n-C16:0) [periplasm]. Hexadecanoate transport via facilitated irreversible diffusion (extracellular to periplasm), no gene assigned.
- Hexadecenoate (n-C16:1) [extracellular space] → Hexadecenoate (n-C16:1) [periplasm]. Hexadecenoate transport via facilitated irreversible diffusion (extracellular to periplasm), no gene assigned.
- 4-Hydroxyphenylacetate [extracellular space] ⇌ 4-Hydroxyphenylacetate [periplasm]. 4-hydroxyphenylacetate transport via diffusion (extracellular to periplasm), encoded by WP_022894054.1.
- Octadecenoate (n-C18:1) [extracellular space] → Octadecenoate (n-C18:1) [periplasm]. Octadecenoate (n-C18:1) transport via facilitated irreversible diffusion (extracellular to periplasm), no gene assigned.
- Protoheme [periplasm] → Protoheme [extracellular space]. Protoheme transport irreversible out via diffusion (periplasm to extracellular), no gene assigned.
- Tetradecanoate (n-C14:0) [extracellular space] → Tetradecanoate (n-C14:0) [periplasm]. Tetradecanoate transport via facilitated irreversible diffusion (extracellular to periplasm), no gene assigned.
- Tetradecenoate (n-C14:1) [extracellular space] → Tetradecenoate (n-C14:1) [periplasm]. Tetradecenoate transport via facilitated irreversible diffusion (extracellular to periplasm), no gene assigned.

Subsystem: Transport, Outer Membrane